L-isoleucine biosynthesis in Allopontixanthobacter sediminis

Class: Amino-acid biosynthesis. Proteins placed by automatic annotation (unreviewed entries).

Sub-pathway: L-isoleucine from 2-oxobutanoate
Step 1 of 4: acetolactate synthase (EC 2.2.1.6). Genes: ilvB (GRI65_04605, A0A845B0I0), ilvN (GRI65_04610, A0A845B7Z2)
  2 pyruvate + H(+) = (2S)-2-acetolactate + CO2 [RHEA:25249]
Step 2 of 4: ketol-acid reductoisomerase (NADP(+)) (EC 1.1.1.86); ketol-acid reductoisomerase [NAD(P)(+)] (EC 1.1.1.383). Genes: ilvC (GRI65_04615, A0A845AZT8)
  (2R)-2,3-dihydroxy-3-methylbutanoate + NADP(+) = (2S)-2-acetolactate + NADPH + H(+) [RHEA:22068]
  (2R,3R)-2,3-dihydroxy-3-methylpentanoate + NADP(+) = (S)-2-ethyl-2-hydroxy-3-oxobutanoate + NADPH + H(+) [RHEA:13493]
Step 3 of 4: dihydroxy-acid dehydratase (EC 4.2.1.9). Genes: ilvD (GRI65_03260, A0A845B009)
  (2R,3R)-2,3-dihydroxy-3-methylpentanoate = (S)-3-methyl-2-oxopentanoate + H2O [RHEA:27694]
  (2R)-2,3-dihydroxy-3-methylbutanoate = 3-methyl-2-oxobutanoate + H2O [RHEA:24809]
Step 4 of 4: branched-chain-amino-acid transaminase (EC 2.6.1.42). Genes: GRI65_02130 (A0A845AYD9)
  L-isoleucine + 2-oxoglutarate = (S)-3-methyl-2-oxopentanoate + L-glutamate [RHEA:24801]
  L-valine + 2-oxoglutarate = 3-methyl-2-oxobutanoate + L-glutamate [RHEA:24813]
  L-leucine + 2-oxoglutarate = 4-methyl-2-oxopentanoate + L-glutamate [RHEA:18321]
